One subsystem of Aeromonas_bestiarum_S19_bc19_testmultiplegenomes (TheMEMOLab/SalmonMicrobialGenomeAtlas_SMGA), a genome-scale metabolic model of Aeromonas bestiarum: 3 reactions and 4 genes.

reaction | equation | compartment | EC | gene rule | PMID
Cytochrome c peroxidase | 2 Ferrocytochrome C + Hydrogen peroxide + 2 H+ → 2 Ferricytochrome c + 2 H2O | cytosol | 1.11.1.5 | Aeromonas_bestiarum_S19_bc19__testmultiplegenomes.RAST.CDS.2649 | -
Inorganic Diphosphatase | H2O + Diphosphate → H+ + 2 phosphate | cytosol | 3.6.1.1 | Aeromonas_bestiarum_S19_bc19__testmultiplegenomes.RAST.CDS.2518 or Aeromonas_bestiarum_S19_bc19__testmultiplegenomes.RAST.CDS.324 | -
Inorganic Triphosphatase | H2O + triphosphate(5-) → H+ + phosphate + Diphosphate | cytosol | 3.6.1.25 | Aeromonas_bestiarum_S19_bc19__testmultiplegenomes.RAST.CDS.2296 | -

Subsystem: Oxidative phosphorylation